Pathway: Purine metabolism - Vibrio fluvialis
KEGG pathway vfl00230
Organism: Vibrio fluvialis (Prokaryotes > Bacteria > other Gammaproteobacteria > Vibrio)
Derived from the reference map by orthology, which does not show that the pathway is active here.
Only part of this genome's gene assignments is listed here.
Class: Metabolism > Nucleotide metabolism

## De novo purine biosynthesis, PRPP + glutamine => IMP (module M00048, complete in this genome)
1. 5-Phospho-alpha-D-ribose 1-diphosphate + L-Glutamine => 5-Phosphoribosylamine. 5-Phosphoribosylamine + Diphosphate + L-Glutamate <=> L-Glutamine + 5-Phospho-alpha-D-ribose 1-diphosphate + H2O (R01072, EC 2.4.2.14). Catalysed by amidophosphoribosyltransferase: AL536_16170.
2. 5-Phosphoribosylamine => 5'-Phosphoribosylglycinamide. ATP + 5-Phosphoribosylamine + Glycine <=> ADP + Orthophosphate + 5'-Phosphoribosylglycinamide (R04144, EC 6.3.4.13). Catalysed by phosphoribosylamine---glycine ligase: AL536_19485.
3. 5'-Phosphoribosylglycinamide => 5'-Phosphoribosyl-N-formylglycinamide. 10-Formyltetrahydrofolate + 5'-Phosphoribosylglycinamide <=> Tetrahydrofolate + 5'-Phosphoribosyl-N-formylglycinamide (R04325, EC 2.1.2.2). Catalysed by phosphoribosylglycinamide formyltransferase 1: AL536_09285. Alternatively: Formate + ATP + 5'-Phosphoribosylglycinamide <=> ADP + Orthophosphate + 5'-Phosphoribosyl-N-formylglycinamide (R06974, EC 6.3.1.21). Catalysed by phosphoribosylglycinamide formyltransferase 2: AL536_14370.
4. 5'-Phosphoribosyl-N-formylglycinamide => 2-(Formamido)-N1-(5'-phosphoribosyl)acetamidine. ATP + 5'-Phosphoribosyl-N-formylglycinamide + L-Glutamine + H2O <=> ADP + Orthophosphate + 2-(Formamido)-N1-(5'-phosphoribosyl)acetamidine + L-Glutamate (R04463, EC 6.3.5.3). Catalysed by phosphoribosylformylglycinamidine synthase: AL536_16710.
5. 2-(Formamido)-N1-(5'-phosphoribosyl)acetamidine => Aminoimidazole ribotide. ATP + 2-(Formamido)-N1-(5'-phosphoribosyl)acetamidine <=> ADP + Orthophosphate + Aminoimidazole ribotide (R04208, EC 6.3.3.1). Catalysed by phosphoribosylformylglycinamidine cyclo-ligase: AL536_09290.
6. Aminoimidazole ribotide => 5-Carboxyamino-1-(5-phospho-D-ribosyl)imidazole. ATP + Aminoimidazole ribotide + HCO3- <=> ADP + Orthophosphate + 5-Carboxyamino-1-(5-phospho-D-ribosyl)imidazole (R07404, EC 6.3.4.18). Catalysed by 5-(carboxyamino)imidazole ribonucleotide synthase: AL536_20075.
7. 5-Carboxyamino-1-(5-phospho-D-ribosyl)imidazole <=> 1-(5-Phospho-D-ribosyl)-5-amino-4-imidazolecarboxylate (R07405, EC 5.4.99.18). Catalysed by 5-(carboxyamino)imidazole ribonucleotide mutase: purE (AL536_20070).
8. 1-(5-Phospho-D-ribosyl)-5-amino-4-imidazolecarboxylate <=> 1-(5'-Phosphoribosyl)-5-amino-4-(N-succinocarboxamide)-imidazole. ATP + 1-(5-Phospho-D-ribosyl)-5-amino-4-imidazolecarboxylate + L-Aspartate <=> ADP + Orthophosphate + 1-(5'-Phosphoribosyl)-5-amino-4-(N-succinocarboxamide)-imidazole (R04591, EC 6.3.2.6). Catalysed by phosphoribosylaminoimidazole-succinocarboxamide synthase: AL536_14570.
9. 1-(5'-Phosphoribosyl)-5-amino-4-(N-succinocarboxamide)-imidazole <=> 1-(5'-Phosphoribosyl)-5-amino-4-imidazolecarboxamide. 1-(5'-Phosphoribosyl)-5-amino-4-(N-succinocarboxamide)-imidazole <=> Fumarate + 1-(5'-Phosphoribosyl)-5-amino-4-imidazolecarboxamide (R04559, EC 4.3.2.2). Catalysed by adenylosuccinate lyase: AL536_11955.
10. 1-(5'-Phosphoribosyl)-5-amino-4-imidazolecarboxamide => 1-(5'-Phosphoribosyl)-5-formamido-4-imidazolecarboxamide. 10-Formyltetrahydrofolate + 1-(5'-Phosphoribosyl)-5-amino-4-imidazolecarboxamide <=> Tetrahydrofolate + 1-(5'-Phosphoribosyl)-5-formamido-4-imidazolecarboxamide (R04560, EC 2.1.2.3). Catalysed by phosphoribosylaminoimidazolecarboxamide formyltransferase / IMP cyclohydrolase: purH (AL536_19480).
11. 1-(5'-Phosphoribosyl)-5-formamido-4-imidazolecarboxamide <=> IMP. IMP + H2O <=> 1-(5'-Phosphoribosyl)-5-formamido-4-imidazolecarboxamide (R01127, EC 3.5.4.10). Catalysed by phosphoribosylaminoimidazolecarboxamide formyltransferase / IMP cyclohydrolase: purH.

## Adenine ribonucleotide degradation, AMP => Urate (module M00958, complete in this genome)
1. AMP => IMP. Reaction R00181.
2. IMP => Inosine. IMP + H2O <=> Inosine + Orthophosphate (R01126, EC 3.1.3.5). Catalysed by 5'-nucleotidase: AL536_03745; 5'/3'-nucleotidase: AL536_04880, AL536_18150; 5'-nucleotidase / UDP-sugar diphosphatase: ushA (AL536_09620).
3. From the substrate of step 1: AMP => Adenosine. AMP + H2O <=> Adenosine + Orthophosphate (R00183, EC 3.1.3.5). Catalysed by 5'-nucleotidase: AL536_03745; 5'/3'-nucleotidase: AL536_04880, AL536_18150; 5'-nucleotidase / UDP-sugar diphosphatase: ushA.
4. Adenosine => Inosine. Adenosine + H2O <=> Inosine + Ammonia (R01560, EC 3.5.4.4). Catalysed by adenosine deaminase: AL536_21185; purine-nucleoside/S-methyl-5'-thioadenosine phosphorylase / adenosine deaminase: AL536_08820.
5. Inosine <=> Hypoxanthine. Inosine + Orthophosphate <=> Hypoxanthine + alpha-D-Ribose 1-phosphate (R01863, EC 2.4.2.1). Catalysed by purine-nucleoside phosphorylase: AL536_06620; purine-nucleoside phosphorylase: deoD (AL536_07180), deoD (AL536_17585); purine-nucleoside/S-methyl-5'-thioadenosine phosphorylase / adenosine deaminase: AL536_08820; purine/pyrimidine-nucleoside phosphorylase: AL536_00815.
6. Hypoxanthine => Xanthine. Hypoxanthine + NAD+ + H2O <=> Xanthine + NADH + H+ (R01768, EC 1.17.1.4). Catalysed by xanthine dehydrogenase small subunit: xdhA (AL536_03575); xanthine dehydrogenase large subunit: xdhB (AL536_03570).
7. Xanthine => Urate. Xanthine + NAD+ + H2O <=> Urate + NADH + H+ (R02103, EC 1.17.1.4). Catalysed by xanthine dehydrogenase small subunit: xdhA; xanthine dehydrogenase large subunit: xdhB.

## Guanine ribonucleotide biosynthesis, IMP => GDP,GTP (module M00050, complete in this genome)
1. IMP => Xanthosine 5'-phosphate. IMP + NAD+ + H2O <=> Xanthosine 5'-phosphate + NADH + H+ (R01130, EC 1.1.1.205). Catalysed by IMP dehydrogenase: AL536_17060.
2. Xanthosine 5'-phosphate => GMP. ATP + Xanthosine 5'-phosphate + Ammonia <=> AMP + Diphosphate + GMP (R01230, EC 6.3.5.2). Catalysed by GMP synthase (glutamine-hydrolysing): AL536_05130, guaA (AL536_17055). Alternatively: ATP + Xanthosine 5'-phosphate + L-Glutamine + H2O <=> AMP + Diphosphate + GMP + L-Glutamate (R01231, EC 6.3.5.2). Catalysed by GMP synthase (glutamine-hydrolysing): AL536_05130, guaA.
3. GMP <=> GDP. ATP + GMP <=> ADP + GDP (R00332, EC 2.7.4.8). Catalysed by guanylate kinase: AL536_21430.
4. GDP <=> GTP. ATP + GDP <=> ADP + GTP (R00330, EC 2.7.4.6). Catalysed by nucleoside-diphosphate kinase: AL536_17115.

## Adenine ribonucleotide biosynthesis, IMP => ADP,ATP (module M00049, complete in this genome)
1. IMP => N6-(1,2-Dicarboxyethyl)-AMP. GTP + IMP + L-Aspartate <=> GDP + Orthophosphate + N6-(1,2-Dicarboxyethyl)-AMP (R01135, EC 6.3.4.4). Catalysed by adenylosuccinate synthase: AL536_04700, AL536_21960.
2. N6-(1,2-Dicarboxyethyl)-AMP => AMP. N6-(1,2-Dicarboxyethyl)-AMP <=> Fumarate + AMP (R01083, EC 4.3.2.2). Catalysed by adenylosuccinate lyase: AL536_11955.
3. AMP <=> ADP. ATP + AMP <=> 2 ADP (R00127, EC 2.7.4.3). Catalysed by adenylate kinase: AL536_16250.
4. ADP <=> ATP. ATP + NDP <=> ADP + Nucleoside triphosphate (R00331, EC 2.7.4.6). Catalysed by nucleoside-diphosphate kinase: AL536_17115.

## Deoxyribonucleotide biosynthesis, ADP/GDP/CDP/UDP => dATP/dGTP/dCTP/dUTP (module M00053, complete in this genome)
1. ADP => dADP. dADP + Thioredoxin disulfide + H2O <=> Thioredoxin + ADP (R02017, EC 1.17.4.1). Catalysed by ribonucleoside-diphosphate reductase alpha chain: AL536_12725; ribonucleoside-diphosphate reductase beta chain: AL536_12720.
2. dADP <=> dATP. ATP + dADP <=> ADP + dATP (R01137, EC 2.7.4.6). Catalysed by nucleoside-diphosphate kinase: AL536_17115.
3. New starting compound: GDP => dGDP. dGDP + Thioredoxin disulfide + H2O <=> GDP + Thioredoxin (R02019, EC 1.17.4.1). Catalysed by ribonucleoside-diphosphate reductase alpha chain: AL536_12725; ribonucleoside-diphosphate reductase beta chain: AL536_12720.
4. dGDP <=> dGTP. ATP + dGDP <=> ADP + dGTP (R01857, EC 2.7.4.6). Catalysed by nucleoside-diphosphate kinase: AL536_17115.
5. New starting compound: CDP => dCDP. dCDP + Thioredoxin disulfide + H2O <=> Thioredoxin + CDP (R02024, EC 1.17.4.1). Catalysed by ribonucleoside-diphosphate reductase alpha chain: AL536_12725; ribonucleoside-diphosphate reductase beta chain: AL536_12720.
6. dCDP => dCTP. ATP + dCDP <=> ADP + dCTP (R02326, EC 2.7.4.6). Catalysed by nucleoside-diphosphate kinase: AL536_17115.
7. New starting compound: UDP => dUDP. dUDP + Thioredoxin disulfide + H2O <=> Thioredoxin + UDP (R02018, EC 1.17.4.1). Catalysed by ribonucleoside-diphosphate reductase alpha chain: AL536_12725; ribonucleoside-diphosphate reductase beta chain: AL536_12720.
8. dUDP => dUTP. ATP + dUDP <=> ADP + dUTP (R02331, EC 2.7.4.6). Catalysed by nucleoside-diphosphate kinase: AL536_17115.

## Guanine ribonucleotide degradation, GMP => Urate (module M00959, complete in this genome)
1. GMP => Guanosine. GMP + H2O <=> Guanosine + Orthophosphate (R01227, EC 3.1.3.5). Catalysed by 5'-nucleotidase: AL536_03745; 5'/3'-nucleotidase: AL536_04880, AL536_18150; 5'-nucleotidase / UDP-sugar diphosphatase: ushA.
2. Guanosine <=> Guanine. Guanosine + Orthophosphate <=> Guanine + alpha-D-Ribose 1-phosphate (R02147, EC 2.4.2.1). Catalysed by purine-nucleoside phosphorylase: AL536_06620; purine-nucleoside phosphorylase: deoD; purine-nucleoside/S-methyl-5'-thioadenosine phosphorylase / adenosine deaminase: AL536_08820; purine/pyrimidine-nucleoside phosphorylase: AL536_00815.
3. Guanine => Xanthine. Guanine + H2O <=> Xanthine + Ammonia (R01676, EC 3.5.4.3). Catalysed by guanine deaminase: guaD (AL536_03550).
4. Xanthine => Urate. Reaction R02103 (xdhA, xdhB), as in step 7 of module M00958.

## Purine degradation, xanthine => urea (module M00546, partly present)
1. Xanthine => Urate. Reaction R02103 (xdhA, xdhB), as in step 7 of module M00958.
2. Urate => 5-Hydroxyisourate. Reaction R02106 or R09514.
3. 5-Hydroxyisourate => 5-Hydroxy-2-oxo-4-ureido-2,5-dihydro-1H-imidazole-5-carboxylate. 5-Hydroxyisourate + H2O <=> 5-Hydroxy-2-oxo-4-ureido-2,5-dihydro-1H-imidazole-5-carboxylate (R06601, EC 3.5.2.17). Catalysed by 5-hydroxyisourate hydrolase: uraH (AL536_03555).
4. 5-Hydroxy-2-oxo-4-ureido-2,5-dihydro-1H-imidazole-5-carboxylate => (S)-Allantoin. 5-Hydroxy-2-oxo-4-ureido-2,5-dihydro-1H-imidazole-5-carboxylate <=> (S)-Allantoin + CO2 (R06604, EC 4.1.1.97). Catalysed by 2-oxo-4-hydroxy-4-carboxy-5-ureidoimidazoline decarboxylase: AL536_03560.
5. (S)-Allantoin <=> Allantoate. (S)-Allantoin + H2O <=> Allantoate (R02425, EC 3.5.2.5). Catalysed by allantoinase: AL536_03470.
6. Allantoate <=> Urea. Reaction R02422.

## Further reactions
* D-Ribose 5-phosphate => 5-Phospho-alpha-D-ribose 1-diphosphate. ATP + D-Ribose 5-phosphate <=> AMP + 5-Phospho-alpha-D-ribose 1-diphosphate (R01049, EC 2.7.6.1). Catalysed by ribose-phosphate pyrophosphokinase: AL536_09575.
* 1-(5'-Phosphoribosyl)-5-amino-4-imidazolecarboxamide <=> 5-Amino-4-imidazolecarboxyamide. 1-(5'-Phosphoribosyl)-5-amino-4-imidazolecarboxamide + Diphosphate <=> 5-Amino-4-imidazolecarboxyamide + 5-Phospho-alpha-D-ribose 1-diphosphate (R04378, EC 2.4.2.7). Catalysed by adenine phosphoribosyltransferase: AL536_15855.
* AMP => Adenine. AMP + H2O <=> Adenine + D-Ribose 5-phosphate (R00182, EC 3.2.2.4). Catalysed by pyrimidine/purine-5'-nucleotide nucleosidase: AL536_16580.
* Adenine => Hypoxanthine. Adenine + H2O <=> Hypoxanthine + Ammonia (R01244, EC 3.5.4.2). Catalysed by adenine deaminase: AL536_17410.
* Hypoxanthine => IMP. IMP + Diphosphate <=> Hypoxanthine + 5-Phospho-alpha-D-ribose 1-diphosphate (R01132, EC 2.4.2.8). Catalysed by hypoxanthine phosphoribosyltransferase: AL536_04795, hpt (AL536_08225).
* Adenine <=> Deoxyadenosine. Deoxyadenosine + Orthophosphate <=> Adenine + 2-Deoxy-D-ribose 1-phosphate (R02557, EC 2.4.2.1). Catalysed by purine-nucleoside phosphorylase: AL536_06620; purine-nucleoside phosphorylase: deoD.
* dAMP <=> dADP. ATP + dAMP <=> ADP + dADP (R01547, EC 2.7.4.3). Catalysed by adenylate kinase: AL536_16250.
* dAMP <=> Deoxyadenosine. dAMP + H2O <=> Deoxyadenosine + Orthophosphate (R02088, EC 3.1.3.5, 3.1.3.89). Catalysed by 5'-nucleotidase: AL536_03745; 5'/3'-nucleotidase: AL536_04880, AL536_18150; 5'-deoxynucleotidase: AL536_10645; 5'-nucleotidase / UDP-sugar diphosphatase: ushA.
* Deoxyadenosine => Deoxyinosine. Deoxyadenosine + H2O <=> Deoxyinosine + Ammonia (R02556, EC 3.5.4.4). Catalysed by adenosine deaminase: AL536_21185.
* Deoxyinosine <=> Hypoxanthine. Deoxyinosine + Orthophosphate <=> Hypoxanthine + 2-Deoxy-D-ribose 1-phosphate (R02748, EC 2.4.2.1). Catalysed by purine-nucleoside phosphorylase: AL536_06620; purine-nucleoside phosphorylase: deoD.
* AMP <=> Adenine. AMP + Diphosphate <=> Adenine + 5-Phospho-alpha-D-ribose 1-diphosphate (R00190, EC 2.4.2.7). Catalysed by adenine phosphoribosyltransferase: AL536_15855.
* Inosine <=> IMP. ATP + Inosine <=> ADP + IMP (R01131, EC 2.7.1.73). Catalysed by inosine kinase: AL536_01880, AL536_11970.
* Adenosine <=> Adenine. Adenosine + Orthophosphate <=> Adenine + alpha-D-Ribose 1-phosphate (R01561, EC 2.4.2.1). Catalysed by purine-nucleoside phosphorylase: AL536_06620; purine-nucleoside phosphorylase: deoD; purine-nucleoside/S-methyl-5'-thioadenosine phosphorylase / adenosine deaminase: AL536_08820; purine/pyrimidine-nucleoside phosphorylase: AL536_00815.
* Xanthine => Xanthosine 5'-phosphate. Xanthosine 5'-phosphate + Diphosphate <=> Xanthine + 5-Phospho-alpha-D-ribose 1-diphosphate (R02142, EC 2.4.2.22, 2.4.2.8). Catalysed by hypoxanthine phosphoribosyltransferase: AL536_04795, hpt; xanthine phosphoribosyltransferase: AL536_09050.
* Xanthosine 5'-phosphate => Xanthosine. Xanthosine 5'-phosphate + H2O <=> Xanthosine + Orthophosphate (R02719, EC 3.1.3.5). Catalysed by 5'-nucleotidase: AL536_03745; 5'/3'-nucleotidase: AL536_04880, AL536_18150; 5'-nucleotidase / UDP-sugar diphosphatase: ushA.
* Xanthosine <=> Xanthine. Xanthosine + Orthophosphate <=> Xanthine + alpha-D-Ribose 1-phosphate (R02297, EC 2.4.2.1). Catalysed by purine-nucleoside phosphorylase: AL536_06620; purine-nucleoside phosphorylase: deoD; purine/pyrimidine-nucleoside phosphorylase: AL536_00815.
* (S)-Allantoin <=> (R)(-)-Allantoin (R03925, EC 5.1.99.3). Catalysed by allantoin racemase: AL536_03475.
* Allantoate => (S)-Ureidoglycine. Allantoate + H2O <=> (S)-Ureidoglycine + Ammonia + CO2 (R02423, EC 3.5.3.9). Catalysed by allantoate deiminase: AL536_03535.
* Carbamoyl phosphate => HCO3- + Ammonia. ATP + Ammonia + HCO3- <=> ADP + Carbamoyl phosphate + H2O (R00150, EC 2.7.2.2). Catalysed by carbamate kinase: arcC (AL536_21485).
* Oxamate => Oxalate + Ammonia. Oxamate + H2O <=> Oxalate + Ammonia (R11617, EC 3.5.1.126). Catalysed by oxamate amidohydrolase: AL536_03525.
* (S)-Ureidoglycine => Glycine + Oxalureate. (S)-Ureidoglycine + Glyoxylate <=> Glycine + Oxalureate (R10908, EC 2.6.1.112). Catalysed by (S)-ureidoglycine---glyoxylate transaminase: AL536_03530.
* P1,P4-Bis(5'-adenosyl)tetraphosphate => ADP. P1,P4-Bis(5'-adenosyl)tetraphosphate + H2O <=> 2 ADP (R00125, EC 3.6.1.41). Catalysed by bis(5'-nucleosyl)-tetraphosphatase (symmetrical): AL536_18600.
* ATP => AMP. ATP + H2O <=> AMP + Diphosphate (R00087, EC 3.6.1.9). Catalysed by nucleoside triphosphate diphosphatase: AL536_08030.
* ATP => 3',5'-Cyclic AMP. ATP <=> 3',5'-Cyclic AMP + Diphosphate (R00089, EC 4.6.1.1). Catalysed by adenylate cyclase, class 1: AL536_20755; adenylate cyclase, class 2: cyaB (AL536_04500).
* 3',5'-Cyclic AMP => AMP. 3',5'-Cyclic AMP + H2O <=> AMP (R00191, EC 3.1.4.53). Catalysed by 3',5'-cyclic-AMP phosphodiesterase: AL536_08115.
* ATP => dATP. ATP + Formate <=> dATP + CO2 + H2O (R11634, EC 1.1.98.6). Catalysed by ribonucleoside-triphosphate reductase (formate): AL536_04270.
* GMP => IMP. IMP + Ammonia + NADP+ <=> GMP + NADPH + H+ (R01134, EC 1.7.1.7). Catalysed by GMP reductase: AL536_06260.
* GMP <=> Guanosine. ATP + Guanosine <=> ADP + GMP (R01228, EC 2.7.1.73). Catalysed by inosine kinase: AL536_01880, AL536_11970.
* Guanine => GMP. GMP + Diphosphate <=> Guanine + 5-Phospho-alpha-D-ribose 1-diphosphate (R01229, EC 2.4.2.22, 2.4.2.8). Catalysed by hypoxanthine phosphoribosyltransferase: AL536_04795, hpt; xanthine phosphoribosyltransferase: AL536_09050.
* dGTP => dGMP. dGTP + H2O <=> dGMP + Diphosphate (R01855, EC 3.6.1.-). Catalysed by XTP/dITP diphosphohydrolase: AL536_18480.
* dGMP <=> Deoxyguanosine. dGMP + H2O <=> Deoxyguanosine + Orthophosphate (R01968, EC 3.1.3.5, 3.1.3.89). Catalysed by 5'-nucleotidase: AL536_03745; 5'/3'-nucleotidase: AL536_04880, AL536_18150; 5'-deoxynucleotidase: AL536_10645; 5'-nucleotidase / UDP-sugar diphosphatase: ushA.
* dGMP <=> dGDP. ATP + dGMP <=> ADP + dGDP (R02090, EC 2.7.4.8). Catalysed by guanylate kinase: AL536_21430.
* N6-Succino-2-amino-2'-deoxyadenylate => dZMP. N6-Succino-2-amino-2'-deoxyadenylate <=> dZMP + Fumarate (R12851, EC 4.3.2.2). Catalysed by adenylosuccinate lyase: AL536_11955.
* dZMP => dZDP. dZMP + ATP <=> dZDP + ADP (R12852, EC 2.7.4.8). Catalysed by guanylate kinase: AL536_21430.
* dZDP => dZTP. dZDP + ATP <=> dZTP + ADP (R12853, EC 2.7.4.6). Catalysed by nucleoside-diphosphate kinase: AL536_17115.
* Deoxyguanosine <=> Guanine. Deoxyguanosine + Orthophosphate <=> Guanine + 2-Deoxy-D-ribose 1-phosphate (R01969, EC 2.4.2.1). Catalysed by purine-nucleoside phosphorylase: AL536_06620; purine-nucleoside phosphorylase: deoD.
* dGTP => Deoxyguanosine. dGTP + H2O <=> Deoxyguanosine + Triphosphate (R01856, EC 3.1.5.1). Catalysed by dGTPase: AL536_10640.
* GTP => GMP. GTP + H2O <=> GMP + Diphosphate (R00426, EC 3.6.1.9). Catalysed by nucleoside triphosphate diphosphatase: AL536_08030.
* GTP => Guanosine 3'-diphosphate 5'-triphosphate. ATP + GTP <=> AMP + Guanosine 3'-diphosphate 5'-triphosphate (R00429, EC 2.7.6.5). Catalysed by GTP pyrophosphokinase: AL536_08025; GTP diphosphokinase / guanosine-3',5'-bis(diphosphate) 3'-diphosphatase: AL536_21420.
* Guanosine 3'-diphosphate 5'-triphosphate <=> Guanosine 3',5'-bis(diphosphate). Guanosine 3'-diphosphate 5'-triphosphate + H2O <=> Guanosine 3',5'-bis(diphosphate) + Orthophosphate (R03409, EC 3.6.1.11, 3.6.1.40). Catalysed by exopolyphosphatase / guanosine-5'-triphosphate,3'-diphosphate pyrophosphatase: ppx (AL536_17265), AL536_19410.
* Guanosine 3',5'-bis(diphosphate) <=> GDP. Guanosine 3',5'-bis(diphosphate) + H2O <=> GDP + Diphosphate (R00336, EC 3.1.7.2). Catalysed by GTP diphosphokinase / guanosine-3',5'-bis(diphosphate) 3'-diphosphatase: AL536_21420.
* GTP => 3',5'-Cyclic GMP. GTP <=> 3',5'-Cyclic GMP + Diphosphate (R00434, EC 4.6.1.1). Catalysed by adenylate cyclase, class 1: AL536_20755; adenylate cyclase, class 2: cyaB.
* GTP => dGTP. GTP + Formate <=> dGTP + CO2 + H2O (R11633, EC 1.1.98.6). Catalysed by ribonucleoside-triphosphate reductase (formate): AL536_04270.
* ITP => IDP. ITP + H2O <=> IDP + Orthophosphate (R00719, EC 3.6.1.73). Catalysed by inosine/xanthosine triphosphatase: yjjX (AL536_08780).
* IDP <=> ITP. ATP + IDP <=> ADP + ITP (R00722, EC 2.7.4.6). Catalysed by nucleoside-diphosphate kinase: AL536_17115.
* ITP => IMP. ITP + H2O <=> IMP + Diphosphate (R00720, EC 3.6.1.66). Catalysed by XTP/dITP diphosphohydrolase: AL536_18480; nucleoside triphosphate diphosphatase: AL536_08030.
* ADP-ribose => D-Ribose 5-phosphate. ADP-ribose + H2O <=> AMP + D-Ribose 5-phosphate (R01054, EC 3.6.1.13, 3.6.1.-). Catalysed by ADP-ribose diphosphatase: AL536_02015, AL536_08105.
* alpha-D-Ribose 1-phosphate <=> D-Ribose 5-phosphate (R01057, EC 5.4.2.2, 5.4.2.7). Catalysed by phosphoglucomutase: AL536_09990; phosphopentomutase: deoB (AL536_17590).
* XTP => Xanthosine 5'-phosphate. XTP + H2O <=> Xanthosine 5'-phosphate + Diphosphate (R02720, EC 3.6.1.66). Catalysed by XTP/dITP diphosphohydrolase: AL536_18480.
* dIDP <=> dITP. ATP + dIDP <=> ADP + dITP (R03530, EC 2.7.4.6). Catalysed by nucleoside-diphosphate kinase: AL536_17115.
* dITP => 2'-Deoxyinosine 5'-phosphate. dITP + H2O <=> 2'-Deoxyinosine 5'-phosphate + Diphosphate (R03531, EC 3.6.1.66). Catalysed by XTP/dITP diphosphohydrolase: AL536_18480.
* 2',3'-Cyclic AMP => 3'-AMP. 2',3'-Cyclic AMP + H2O <=> 3'-AMP (R03537, EC 3.1.4.16). Catalysed by 2',3'-cyclic-nucleotide 2'-phosphodiesterase / 3'-nucleotidase: cpdB (AL536_22160).
* 3'-AMP => Adenosine. 3'-AMP + H2O <=> Adenosine + Orthophosphate (R01562, EC 3.1.3.6). Catalysed by 2',3'-cyclic-nucleotide 2'-phosphodiesterase / 3'-nucleotidase: cpdB; 5'/3'-nucleotidase: AL536_04880, AL536_18150.
* 2',3'-Cyclic GMP => Guanosine 3'-phosphate. 2',3'-Cyclic GMP + H2O <=> Guanosine 3'-phosphate (R05135, EC 3.1.4.16). Catalysed by 2',3'-cyclic-nucleotide 2'-phosphodiesterase / 3'-nucleotidase: cpdB.
* Guanosine 3'-phosphate => Guanosine. Guanosine 3'-phosphate + H2O <=> Guanosine + Orthophosphate (R02148, EC 3.1.3.6). Catalysed by 2',3'-cyclic-nucleotide 2'-phosphodiesterase / 3'-nucleotidase: cpdB; 5'/3'-nucleotidase: AL536_04880, AL536_18150.
* Sulfate => Adenylyl sulfate. ATP + Sulfate <=> Diphosphate + Adenylyl sulfate (R00529, EC 2.7.7.4). Catalysed by sulfate adenylyltransferase subunit 1: AL536_22175; sulfate adenylyltransferase subunit 2: AL536_22170.
* Adenylyl sulfate => 3'-Phosphoadenylyl sulfate. ATP + Adenylyl sulfate <=> ADP + 3'-Phosphoadenylyl sulfate (R00509, EC 2.7.1.25). Catalysed by adenylylsulfate kinase: cysC (AL536_22185).

## Modules complete in this genome
* De novo purine biosynthesis, PRPP + glutamine => IMP (M00048)
* Adenine ribonucleotide biosynthesis, IMP => ADP,ATP (M00049)
* Guanine ribonucleotide biosynthesis, IMP => GDP,GTP (M00050)
* Deoxyribonucleotide biosynthesis, ADP/GDP/CDP/UDP => dATP/dGTP/dCTP/dUTP (M00053)
* PRPP biosynthesis, ribose-5P => PRPP (M00005)
* Guanine ribonucleotide degradation, GMP => Urate (M00959)
* Adenine ribonucleotide degradation, AMP => Urate (M00958)
